One subsystem of KBase model GCF_001412615.1, a genome-scale metabolic model of Pyrodictium delaneyi: 3 reactions.
The model file names no subsystems; reactions are grouped by the subsystem or pathway that their identifiers have in BiGG, VMH, KEGG or MetaCyc, so a group may be only a fragment of its pathway.

reaction | equation | compartment | EC | gene rule | PMID
5-methyltetrahydrofolate:NAD+ oxidoreductase | NADH + H+ + 5-10-Methylenetetrahydrofolate -> NAD + 5-Methyltetrahydrofolate | cytosol | 1.5.1.20 | - | -
5,6,7,8-Tetrahydrofolate:NADP+ oxidoreductase | NADPH + H+ + Dihydrofolate -> NADP + Tetrahydrofolate | cytosol | 1.5.1.3 | - | -
10-formyltetrahydrofolate:NADP+ oxidoreductase | NADPH + CO2 + H+ + Tetrahydrofolate -> H2O + NADP + 10-Formyltetrahydrofolate | cytosol | 1.5.1.6 | - | -

Subsystem: One carbon pool by folate